Organism: Setaria viridis
Source: MapMan bin assignment (PLAZA 5.0)

Genes assigned to this bin (1):
- LOC140221386 (mitochondrial import receptor subunit TOM6 homolog)

MapMan bin: Protein translocation > mitochondrion > outer mitochondrion membrane TOM translocation system > component Tom6
Identifier: 23.2.1.2
Parent bin: Protein translocation > mitochondrion > outer mitochondrion membrane TOM translocation system
